Pathway: DNA replication - Oryza glaberrima (African rice)
KEGG pathway ogl03030
Organism: Oryza glaberrima (African rice) (Eukaryotes > Plants > Monocots > Grass family)
Derived from the reference map by orthology, which does not show that the pathway is active here.
Class: Genetic Information Processing > Replication and repair

## Genes
- 127760430: single-stranded DNA-binding protein, mitochondrial [K03111]
- 127770462: DNA polymerase I A, chloroplastic-like [K02335; EC 2.7.7.7]
- 127782320: DNA polymerase I A, chloroplastic [K02335; EC 2.7.7.7]
- 127782322: DNA polymerase I B, mitochondrial [K02335; EC 2.7.7.7]
- 127762124: replication protein
- 127766487: replication protein
- 127773348: replication protein
